Protein lipoylation via exogenous pathway in Piloderma croceum F 1598

Class: Protein modification. Proteins placed by automatic annotation (unreviewed entries).

Sub-pathway: protein N(6)-(lipoyl)lysine from lipoate
Step 1 of 2: lipoate--protein ligase (EC 6.3.1.20). Genes: PILCRDRAFT_77864 (A0A0C3BGA9)
  L-lysyl-[lipoyl-carrier protein] + (R)-lipoate + ATP = N(6)-[(R)-lipoyl]-L-lysyl-[lipoyl-carrier protein] + AMP + diphosphate + H(+) [RHEA:49288]
